# DNA replication - Mycoplasma suis Illinois
KEGG pathway mss03030
Organism: Mycoplasma suis Illinois (Prokaryotes > Bacteria > Mycoplasmatota > Mycoplasma)
Projected from a reference pathway through KEGG orthologs, so not all of it need apply to this organism.
Only part of this genome's gene assignments is listed here.
Class: Genetic Information Processing > Replication and repair

[Genes]
- ligA (MSU_0306): DNA ligase (NAD+) [K01972; EC 6.5.1.2]
- dnaB (MSU_0022): replicative DNA helicase [K02314; EC 5.6.2.3]
- dnaG (MSU_0789): DNA primase [K02316; EC 2.7.7.101]
- dnaE (MSU_0342): DNA polymerase III subunit alpha [K02337; EC 2.7.7.7]
- dnaN (MSU_0002): DNA polymerase III subunit beta [K02338; EC 2.7.7.7]
- dnaX (MSU_0871): DNA polymerase III subunit gamma/tau [K02343; EC 2.7.7.7]
- MSU_0020: single-strand DNA-binding protein [K03111]
- rnhC (MSU_0536): ribonuclease HIII [K03471; EC 3.1.26.4]
- polC (MSU_0407): DNA polymerase III subunit alpha, Gram-positive type [K03763; EC 2.7.7.7]
